Pathway: Glutathione metabolism - Bos javanicus (banteng)
KEGG pathway bjv00480
Organism: Bos javanicus (banteng) (Eukaryotes > Animals > Mammals > Artiodactyla)
The steps and any description are KEGG's general ones. This genome's genes are matched to them by orthology.
Only part of this genome's gene assignments is listed here.
Class: Metabolism > Metabolism of other amino acids

[Glutathione biosynthesis, glutamate => glutathione (module M00118, complete in this genome)]
Step 1: L-Glutamate => gamma-L-Glutamyl-L-cysteine. ATP + L-Glutamate + L-Cysteine <=> ADP + Orthophosphate + gamma-L-Glutamyl-L-cysteine (R00894, EC 6.3.2.2). Catalysed by glutamate---cysteine ligase catalytic subunit: GCLC (133236059); glutamate---cysteine ligase regulatory subunit: GCLM (133244264).
Step 2: gamma-L-Glutamyl-L-cysteine => Glutathione. ATP + gamma-L-Glutamyl-L-cysteine + Glycine <=> ADP + Orthophosphate + Glutathione (R00497, EC 6.3.2.3). Catalysed by glutathione synthase: GSS (133259638).

[Further reactions]
- gamma-L-Glutamyl-L-cysteine => L-Cysteine + 5-Oxoproline. gamma-L-Glutamyl-L-cysteine <=> 5-Oxoproline + L-Cysteine (R02743, EC 4.3.2.9). Catalysed by gamma-glutamylcyclotransferase: GGCT (133246179).
- 5-Oxoproline => L-Glutamate. ATP + 5-Oxoproline + 2 H2O <=> ADP + Orthophosphate + L-Glutamate (R00251, EC 3.5.2.9). Catalysed by 5-oxoprolinase (ATP-hydrolysing): OPLAH (133260078).
- NADPH + Glutathione disulfide => NADP+ + Glutathione. 2 Glutathione + NADP+ <=> Glutathione disulfide + NADPH + H+ (R00115, EC 1.8.1.7). Catalysed by glutathione reductase (NADPH): GSR (133239964), 133245049.
- Glutathione => Glutathione disulfide. Hydrogen peroxide + 2 Glutathione <=> Glutathione disulfide + 2 H2O (R00274, EC 1.11.1.9). Catalysed by glutathione peroxidase: GPX8 (133233585), GPX1 (133235745), GPX6 (133236580), GPX5 (133236581), GPX7 (133244584), GPX3 (133251505), GPX2 (133254833).
- Glutathione => Cys-Gly + L-Glutamate. Glutathione + H2O <=> Cys-Gly + L-Glutamate (R00494, EC 3.4.19.13). Catalysed by gamma-glutamyltranspeptidase / glutathione hydrolase: GGT6 (133231965), GGT7 (133259637); gamma-glutamyltranspeptidase / glutathione hydrolase / leukotriene-C4 hydrolase: GGT5 (133229160), 133229161.
- Cys-Gly => Glycine + L-Cysteine. Cys-Gly + H2O <=> L-Cysteine + Glycine (R00899, EC 3.4.11.2). Catalysed by aminopeptidase N: ANPEP (133234193).
- Glutathione + L-Amino acid => (5-L-Glutamyl)-L-amino acid + Cys-Gly. Glutathione + L-Amino acid <=> Cys-Gly + (5-L-Glutamyl)-L-amino acid (R01262, EC 2.3.2.2). Catalysed by gamma-glutamyltranspeptidase / glutathione hydrolase: GGT6, GGT7; gamma-glutamyltranspeptidase / glutathione hydrolase / leukotriene-C4 hydrolase: GGT5, 133229161.
- (5-L-Glutamyl)-L-amino acid <=> 5-Oxoproline + L-Amino acid (R03749, EC 4.3.2.9). Catalysed by gamma-glutamylcyclotransferase: GGCT.
- Glutathione => Glutathione disulfide. Insulin + 2 Glutathione <=> Reduced insulin + Glutathione disulfide (R02824, EC 1.8.4.2). Catalysed by protein-disulfide reductase (glutathione): TXNDC12 (133244596).
- RX + Glutathione => R-S-Glutathione. RX + Glutathione <=> Halide + R-S-Glutathione (R03522, EC 2.5.1.18). Catalysed by prostaglandin-H2 D-isomerase / glutathione transferase: HPGDS (133249355); glutathione S-transferase kappa 1: GSTK1 (133246578); glutathione S-transferase P: GSTP1 (133241544), 133241545; glutathione transferase: LANCL1 (133228364).
- R-S-Glutathione => R-S-Cysteinylglycine + L-Glutamate. R-S-Glutathione + H2O <=> R-S-Cysteinylglycine + L-Glutamate (R03916, EC 2.3.2.2). Catalysed by gamma-glutamyltranspeptidase / glutathione hydrolase: GGT6, GGT7; gamma-glutamyltranspeptidase / glutathione hydrolase / leukotriene-C4 hydrolase: GGT5, 133229161.
- R-S-Cysteinylglycine => S-Substituted L-cysteine + Glycine. R-S-Cysteinylglycine + H2O <=> S-Substituted L-cysteine + Glycine (R04951, EC 3.4.11.2). Catalysed by aminopeptidase N: ANPEP.
- S-Substituted L-cysteine + Acetyl-CoA => S-Substituted N-acetyl-L-cysteine. Acetyl-CoA + S-Substituted L-cysteine <=> CoA + S-Substituted N-acetyl-L-cysteine (R04950, EC 2.3.1.80). Catalysed by N-acetyltransferase 8: NAT8 (133256820).
- Glutathione => Glutathione disulfide. Protein dithiol + Glutathione disulfide <=> Protein disulfide + 2 Glutathione (R03915, EC 1.8.4.2). Catalysed by protein-disulfide reductase (glutathione): TXNDC12.
- Glutathione <=> Cys-Gly + 5-Oxoproline (R11861, EC 4.3.2.7). Catalysed by glutathione-specific gamma-glutamylcyclotransferase: CHAC1 (133256079), CHAC2 (133257010).
- Glutathione => Glutathione disulfide. 2 Glutathione + ROOH <=> Glutathione disulfide + H2O + ROH (R12578, EC 1.11.1.27). Catalysed by peroxiredoxin 6: PRDX6 (133228012), 133246339.
- Spermidine => Spermine. S-Adenosylmethioninamine + Spermidine <=> 5'-Methylthioadenosine + Spermine (R02869, EC 2.5.1.22). Catalysed by spermine synthase: SMS (133242030), 133247261.
- Tryparedoxin => Tryparedoxin disulfide. 2'-Deoxyribonucleoside diphosphate + Tryparedoxin disulfide + H2O <=> Ribonucleoside diphosphate + Tryparedoxin (R08363, EC 1.17.4.1). Catalysed by ribonucleoside-diphosphate reductase subunit M1: RRM1 (133226782); ribonucleoside-diphosphate reductase subunit M2: RRM2 (133257452), RRM2B (133260658).
- Trypanothione => Trypanothione disulfide. 2'-Deoxyribonucleoside diphosphate + Trypanothione disulfide + H2O <=> Ribonucleoside diphosphate + Trypanothione (R08364, EC 1.17.4.1). Catalysed by ribonucleoside-diphosphate reductase subunit M1: RRM1; ribonucleoside-diphosphate reductase subunit M2: RRM2, RRM2B.
- NADP+ => NADPH. Isocitrate + NADP+ <=> 2-Oxoglutarate + CO2 + NADPH + H+ (R00267, EC 1.1.1.42). Catalysed by isocitrate dehydrogenase: IDH1 (133227925), IDH2 (133234195).
- NADP+ => NADPH. 6-Phospho-D-gluconate + NADP+ <=> D-Ribulose 5-phosphate + CO2 + NADPH + H+ (R01528, EC 1.1.1.44). Catalysed by 6-phosphogluconate dehydrogenase: PGD (133227804).
- NADP+ => NADPH. beta-D-Glucose 6-phosphate + NADP+ <=> D-Glucono-1,5-lactone 6-phosphate + NADPH + H+ (R02736, EC 1.1.1.363, 1.1.1.49). Catalysed by glucose-6-phosphate 1-dehydrogenase: G6PD (133242829).
- L-Ornithine => Putrescine. L-Ornithine <=> Putrescine + CO2 (R00670, EC 4.1.1.17). Catalysed by ornithine decarboxylase: 133230417, 133260739.

[Modules complete in this genome]
- Glutathione biosynthesis, glutamate => glutathione (M00118)
